Glycosylphosphatidylinositol-anchor biosynthesis in Fusarium heterosporum

Class: Glycolipid biosynthesis. Proteins placed by automatic annotation (unreviewed entries).

Other members. Genes: FHETE_9849 (A0A8H5SXC8), FHETE_7389 (A0A8H5T118), FHETE_8168 (A0A8H5T331), FHETE_8320 (A0A8H5T3P3), FHETE_5599 (A0A8H5TEK5), FHETE_4302 (A0A8H5TER9), FHETE_145 (A0A8H5TZB4), FHETE_99 (A0A8H5U203), FHETE_9888 (A0A8H5WDF7), FHETE_9242 (A0A8H5WER7), FHETE_9439 (A0A8H5WIG5), FHETE_8557 (A0A8H5WKC5), FHETE_5048 (A0A8H5WSE9), FHETE_4558 (A0A8H5WSL6), FHETE_4269 (A0A8H5WUQ8), FHETE_316 (A0A8H5X4C4)
